A KEGG organism pathway
Organism: Leishmania donovani (Eukaryotes > Protists > Euglenozoa > Kinetoplasts)
Projected from a reference pathway through KEGG orthologs, so not all of it need apply to this organism.

Genes
  LDBPK_291140: KU70 protein, putative [K10884]
  LDBPK_300340: KU80 protein, putative [K10885]
  LDBPK_280560: RAD50 DNA repair-like protein [K10866; EC 3.6.-.-]
  LDBPK_271790: endo/exonuclease Mre11, putative [K10865]
  LDBPK_270260: flap endonuclease-1 (FEN-1), putative [K04799; EC 3.1.-.-]

Name of this pathway: Non-homologous end-joining - Leishmania donovani
KEGG pathway ldo03450
Class: Genetic Information Processing > Replication and repair
